Amino acid metabolism > biosynthesis > shikimate family > shikimate pathway > 3-deoxy-D-arabino-heptulosonate 7-phosphate (DAHP) synthase
Tarenaya hassleriana, MapMan bin assignment (PLAZA 5.0)

Identifier: 4.1.5.1.1
Parent bin: Amino acid metabolism > biosynthesis > shikimate family > shikimate pathway

Genes assigned to this bin (4):
THA.LOC104807679, THA.LOC104824788, THA.LOC104819502, THA.LOC104809720
